One subsystem of Gut microbiome atlas model msp_0531, a genome-scale metabolic model of unclassified Muribaculaceae (metagenomic species pangenome msp_0531): 8 reactions.
The model file names no subsystems; reactions are grouped by the subsystem or pathway that their identifiers have in BiGG, VMH, KEGG or MetaCyc, so a group may be only a fragment of its pathway.

1. ATP:pyruvate,orthophosphate phosphotransferase, EC 2.7.9.1
   PPi + AMP + Phosphoenolpyruvate -> ATP + Phosphate + Pyruvate + H+  (cytosol)

2. (S)-Malate:NADP+ oxidoreductase(oxaloacetate-decarboxylating), EC 1.1.1.38, 1.1.1.39, 1.1.1.40, 4.1.1.3
   NAD + L-Malate <-> NADH + CO2 + Pyruvate  (cytosol)

3. (S)-Malate:NADP+ oxidoreductase(oxaloacetate-decarboxylating), EC 1.1.1.38, 1.1.1.39, 1.1.1.40, 4.1.1.3
   NADP + L-Malate <-> NADPH + CO2 + Pyruvate  (cytosol)

4. (R)-Lactate:NAD+ oxidoreductase, EC 1.1.1.28
   NADH + Pyruvate + H+ -> NAD + D-Lactate  (cytosol)

5. Oxaloacetate carboxy-lyase, EC 4.1.1.3
   Oxaloacetate + H+ -> CO2 + Pyruvate  (cytosol)

6. Acetyl-CoA hydrolase, EC 3.1.2.1
   H2O + Acetyl-CoA -> CoA + Acetate + H+  (cytosol)

7. S-(2-Hydroxyacyl)glutathione hydrolase, EC 3.1.2.6
   H2O + (R)-S-Lactoylglutathione -> GSH + H+ + D-Lactate  (cytosol)

8. (R)-S-Lactoylglutathione methylglyoxal-lyase (isomerizing), EC 4.4.1.5
   (R)-S-Lactoylglutathione -> GSH + 2-Oxopropanal  (cytosol)

Subsystem: Pyruvate metabolism